Oxidative phosphorylation in Pyrenophora seminiperda CCB06

Class: Energy metabolism. Proteins placed by automatic annotation (unreviewed entries).

Other members. Genes: GMOD_00005159 (A0A3M7LV70), GMOD_00004396 (A0A3M7M1C1), GMOD_00009685 (A0A3M7MEE2)
